Tetrahydrofolylpolyglutamate biosynthesis in Cadophora malorum

Class: Cofactor biosynthesis. Proteins placed by automatic annotation (unreviewed entries).

Member: tetrahydrofolate synthase (EC 6.3.2.17). Genes: IFR04_013447 (A0A8H7T6W3), IFR04_006255 (A0A8H7TKP9), IFR04_005025 (A0A8H8BS65)
  (6S)-5,6,7,8-tetrahydrofolyl-(gamma-L-Glu)(n) + L-glutamate + ATP = (6S)-5,6,7,8-tetrahydrofolyl-(gamma-L-Glu)(n+1) + ADP + phosphate + H(+) [RHEA:10580]
Member: dihydrofolate synthase (EC 6.3.2.12). Genes: IFR04_012966 (A0A8H7T7S8)
  7,8-dihydropteroate + L-glutamate + ATP = 7,8-dihydrofolate + ADP + phosphate + H(+) [RHEA:23584]
